RNA polymerase - Acidithiobacillus sulfuriphilus
KEGG pathway asuu03020
Organism: Acidithiobacillus sulfuriphilus (Prokaryotes > Bacteria > other Pseudomonadota > Acidithiobacillus)
Projected from a reference pathway through KEGG orthologs, so not all of it need apply to this organism.
Only part of this genome's gene assignments is listed here.
Class: Genetic Information Processing > Transcription

[Genes]
* rpoA (EC580_002955): DNA-directed RNA polymerase subunit alpha [K03040; EC 2.7.7.6]
* rpoB (EC580_002785): DNA-directed RNA polymerase subunit beta [K03043; EC 2.7.7.6]
* rpoC (EC580_002790): DNA-directed RNA polymerase subunit beta' [K03046; EC 2.7.7.6]
* rpoZ (EC580_011300): DNA-directed RNA polymerase subunit omega [K03060; EC 2.7.7.6]
